# Taurine and hypotaurine metabolism - Mycolicibacter sinensis
KEGG pathway mjd00430
Organism: Mycolicibacter sinensis (Prokaryotes > Bacteria > Actinomycetota > Mycolicibacter)
Projected from a reference pathway through KEGG orthologs, so not all of it need apply to this organism.
Class: Metabolism > Metabolism of other amino acids

[Phosphate acetyltransferase-acetate kinase pathway, acetyl-CoA => acetate (module M00579, complete in this genome)]
1) Acetyl-CoA <=> Acetyl phosphate. Acetyl-CoA + Orthophosphate <=> CoA + Acetyl phosphate (R00230, EC 2.3.1.8). Catalysed by phosphate acetyltransferase: pta (JDM601_3028).
2) Acetyl phosphate <=> Acetate. ATP + Acetate <=> ADP + Acetyl phosphate (R00315, EC 2.7.2.1). Catalysed by acetate kinase: ackA (JDM601_3027).

[Further reactions]
L-Cysteate => Taurine. L-Cysteate <=> Taurine + CO2 (R01682, EC 4.1.1.15). Catalysed by glutamate decarboxylase: gadB (JDM601_3245).
L-Glutamate => 2-Oxoglutarate. L-Glutamate + NAD+ + H2O <=> 2-Oxoglutarate + Ammonia + NADH + H+ (R00243, EC 1.4.1.2). Catalysed by glutamate dehydrogenase: gdh (JDM601_1432).
3-Sulfino-L-alanine => Hypotaurine. 3-Sulfino-L-alanine <=> Hypotaurine + CO2 (R02466, EC 4.1.1.15). Catalysed by glutamate decarboxylase: gadB.

[Compounds on the reference map, across all species]
Pyruvate; Acetyl-CoA; L-Glutamate; 2-Oxoglutarate; Acetate; L-Alanine; Acetaldehyde; Sulfite; L-Cysteine; Acetyl phosphate; Taurine; L-Cysteate; Hypotaurine; Sulfoacetaldehyde; 3-Sulfino-L-alanine; Cysteamine; Taurocyamine; N-Phosphotaurocyamine; Taurocholate; 2-Hydroxyethanesulfonate; 5-L-Glutamyl-taurine; Aminoacetaldehyde; Sulfoacetate; Sulfoacetyl-CoA

[Modules complete in this genome]
Phosphate acetyltransferase-acetate kinase pathway, acetyl-CoA => acetate (M00579)

[Related pathways]
Cysteine and methionine metabolism; Cyanoamino acid metabolism; Glutathione metabolism; Pyruvate metabolism; Sulfur metabolism
